Complex: Predicted complex CSF1R-DEPDC1-PDGFRB
Organism: Homo sapiens
Complex Portal accession: CPX-22260

Components:
CSF1R (Macrophage colony-stimulating factor 1 receptor, UniProt P07333)
PDGFRB (Platelet-derived growth factor receptor beta, UniProt P09619)
DEPDC1 (DEP domain-containing protein 1A, UniProt Q5TB30)

hu.MAP: huMAP3_11354.1
Evidence: machine learning method evidence used in automatic assertion (ECO:0008004)